One subsystem of Gut microbiome atlas model msp_0860, a genome-scale metabolic model of unclassified Intestinibacter (metagenomic species pangenome msp_0860): 17 reactions.
The model file names no subsystems; reactions are grouped by the subsystem or pathway that their identifiers have in BiGG, VMH, KEGG or MetaCyc, so a group may be only a fragment of its pathway.

- 2 NAD + CoA + Mevalonic acid <=> 2 NADH + 2 H+ + HMG-CoA in the cytosol. (R)-Mevalonate:NAD+ oxidoreductase (CoA-acetylating) (EC 1.1.1.88), no gene assigned.
- ATP + Mevalonic acid => ADP + 5-phosphomevalonate in the cytosol. ATP:(R)-mevalonate 5-phosphotransferase (EC 2.7.1.36), no gene assigned.
- ATP + 5-phosphomevalonate <=> ADP + 5-diphosphomevalonate in the cytosol. ATP:(R)-5-phosphomevalonate phosphotransferase (EC 2.7.4.2), no gene assigned.
- ATP + 5-diphosphomevalonate => ADP + Phosphate + CO2 + Isopentenyldiphosphate in the cytosol. ATP:(R)-5-diphosphomevalonate carboxy-lyase (dehydrating) (EC 4.1.1.33), no gene assigned.
- Isopentenyldiphosphate <=> DMAPP in the cytosol. Isopentenyl-diphosphate delta3-delta2-isomerase (EC 5.3.3.2), no gene assigned.
- Isopentenyldiphosphate + DMAPP => PPi + Geranyldiphosphate in the cytosol. Dimethylallyl-diphosphate:isopentenyl-diphosphate (EC 2.5.1.1, 2.5.1.10, 2.5.1.29), no gene assigned.
- Isopentenyldiphosphate + Geranyldiphosphate => PPi + Farnesyldiphosphate in the cytosol. Geranyl-diphosphate:isopentenyl-diphosphate geranyltrans-transferase (EC 2.5.1.1, 2.5.1.10, 2.5.1.29), no gene assigned.
- Isopentenyldiphosphate + Farnesyldiphosphate => PPi + Geranylgeranyl diphosphate in the cytosol. trans,trans-Farnesyl-diphosphate:isopentenyl-diphosphate (EC 2.5.1.29), no gene assigned.
- 7 Isopentenyldiphosphate + Farnesyldiphosphate => 7 PPi + all trans Decaprenyl diphosphate in the cytosol. decaprenyl synthase (EC 2.5.1.91), no gene assigned.
- 7 Isopentenyldiphosphate + trans,trans,cis-Geranylgeranyl diphosphate => 7 PPi + Bactoprenyl diphosphate in the cytosol. di-trans,poly-cis-Decaprenyl-diphosphate:isopentenyl-diphosphate (EC 2.5.1.31), no gene assigned.
- CTP + 2-C-methyl-D-erythritol4-phosphate <=> PPi + 4--cytidine5-diphospho-2-C-methyl-D-erythritol in the cytosol. CTP: 2-C-Methyl-D-erythritol 4-phosphate cytidylyltransferase (EC 2.7.7.60), no gene assigned.
- ATP + 4--cytidine5-diphospho-2-C-methyl-D-erythritol <=> ADP + 2-phospho-4--cytidine5-diphospho-2-C-methyl-D-erythritol in the cytosol. ATP: 4-(Cytidine 5'-diphospho)-2-C-methyl-D-erythritol (EC 2.7.1.148), no gene assigned.
- CMP + 2-C-methyl-D-erythritol2-4-cyclodiphosphate => 2-phospho-4--cytidine5-diphospho-2-C-methyl-D-erythritol in the cytosol. 2-Phospho-4-(cytidine 5'-diphospho)-2-C-methyl-D-erythritol (EC 4.6.1.12), no gene assigned.
- NADP + 2-C-methyl-D-erythritol4-phosphate <=> NADPH + H+ + 1-deoxy-D-xylulose5-phosphate in the cytosol. 1-Deoxy-D-xylulose-5-phosphate isomeroreductase (EC 1.1.1.267), no gene assigned.
- 2-C-methyl-D-erythritol2-4-cyclodiphosphate + 2 Reducedferredoxin <=> H2O + 1-Hydroxy-2-methyl-2-butenyl 4-diphosphate + 2 Oxidizedferredoxin in the cytosol. (E)-4-hydroxy-3-methylbut-2-en-1-yl-diphosphate:oxidized ferredoxinoxidoreductase (hydrating) (EC 1.17.7.1), no gene assigned.
- NADPH + H+ + 1-Hydroxy-2-methyl-2-butenyl 4-diphosphate => H2O + NADP + Isopentenyldiphosphate in the cytosol. isopentenyl-diphosphate:NAD(P)+ oxidoreductase (EC 1.17.1.2), no gene assigned.
- NADH + H+ + 1-Hydroxy-2-methyl-2-butenyl 4-diphosphate => H2O + NAD + DMAPP in the cytosol. 1-hydroxy-2-methyl-2-(E)-butenyl 4-diphosphate reductase (dmpp) (EC 1.17.1.2), no gene assigned.

Subsystem: Terpenoid backbone biosynthesis